# Predicted complex ACTL6A-ARID1A-ARID1B-ARID2 and others
Organism: Homo sapiens
Complex Portal accession: CPX-26117

Components:
- ARID1A (AT-rich interactive domain-containing protein 1A, UniProt O14497)
- SS18L1 (Calcium-responsive transactivator, UniProt O75177)
- ACTL6A (Actin-like protein 6A, UniProt O96019)
- SMARCA2 (SWI/SNF-related matrix-associated actin-dependent regulator of chromatin subfamily A member 2, UniProt P51531)
- SMARCA4 (SWI/SNF-related matrix-associated actin-dependent regulator of chromatin subfamily A member 4, UniProt P51532)
- SMARCB1 (SWI/SNF-related matrix-associated actin-dependent regulator of chromatin subfamily B member 1, UniProt Q12824)
- BCL7A (B-cell CLL/lymphoma 7 protein family member A, UniProt Q4VC05)
- ARID2 (AT-rich interactive domain-containing protein 2, UniProt Q68CP9)
- BICRAL (BRD4-interacting chromatin-remodeling complex-associated protein-like, UniProt Q6AI39)
- SMARCD3 (SWI/SNF-related matrix-associated actin-dependent regulator of chromatin subfamily D member 3, UniProt Q6STE5)
- PBRM1 (Protein polybromo-1, UniProt Q86U86)
- ARID1B (AT-rich interactive domain-containing protein 1B, UniProt Q8NFD5)
- SMARCC2 (SWI/SNF complex subunit SMARCC2, UniProt Q8TAQ2)
- BCL7C (B-cell CLL/lymphoma 7 protein family member C, UniProt Q8WUZ0)
- DPF1 (Zinc finger protein neuro-d4, UniProt Q92782)
- DPF2 (Zinc finger protein ubi-d4, UniProt Q92785)
- SMARCC1 (SWI/SNF complex subunit SMARCC1, UniProt Q92922)
- SMARCD2 (SWI/SNF-related matrix-associated actin-dependent regulator of chromatin subfamily D member 2, UniProt Q92925)
- SMARCE1 (SWI/SNF-related matrix-associated actin-dependent regulator of chromatin subfamily E member 1, UniProt Q969G3)
- SMARCD1 (SWI/SNF-related matrix-associated actin-dependent regulator of chromatin subfamily D member 1, UniProt Q96GM5)
- BCL7B (B-cell CLL/lymphoma 7 protein family member B, UniProt Q9BQE9)
- CDCA7 (Cell division cycle-associated protein 7, UniProt Q9BWT1)
- BRD9 (Bromodomain-containing protein 9, UniProt Q9H8M2)
- BRD7 (Bromodomain-containing protein 7, UniProt Q9NPI1)
- BICRA (BRD4-interacting chromatin-remodeling complex-associated protein, UniProt Q9NZM4)
- NUP50 (Nuclear pore complex protein Nup50, UniProt Q9UKX7)

Evidence: machine learning method evidence used in automatic assertion (ECO:0008004)